MapMan bin: DNA damage response > nucleotide excision repair (NER) > global genome nucleotide excision repair (GG-NER)
Species: Erigeron canadensis
Database: MapMan bin assignment (PLAZA 5.0)
Identifier: 14.6.1
Parent bin: DNA damage response > nucleotide excision repair (NER)
Child terms with annotated genes: DNA damage response > nucleotide excision repair (NER) > global genome nucleotide excision repair (GG-NER) > multifunctional centrin (CEN1/2) (2); DNA damage response > nucleotide excision repair (NER) > global genome nucleotide excision repair (GG-NER) > DNA repair protein (XPC) (1); DNA damage response > nucleotide excision repair (NER) > global genome nucleotide excision repair (GG-NER) > UV-damaged DNA-binding protein (UV-DDB) heterodimer (2)

DNA damage response > nucleotide excision repair (NER) > global genome nucleotide excision repair (GG-NER) > multifunctional centrin (CEN1/2) (2):
- ECA248G2825
- ECA248G3620

DNA damage response > nucleotide excision repair (NER) > global genome nucleotide excision repair (GG-NER) > DNA repair protein (XPC) (1):
ECA238G1164

DNA damage response > nucleotide excision repair (NER) > global genome nucleotide excision repair (GG-NER) > UV-damaged DNA-binding protein (UV-DDB) heterodimer (2):
ECA248G0600, ECA236G2324
